Pathway: Toll and Imd signaling pathway - Anguilla rostrata (American eel)
KEGG pathway arot04624
Organism: Anguilla rostrata (American eel) (Eukaryotes > Animals > Fishes > other Teleostei)
Genes are placed on KEGG's reference pathway by orthology. The organism may not use every step.
Class: Organismal Systems > Immune system

Insects, such as Drosophila, have evolved complex mechanisms to combat microbial infection. TOLL and IMD pathways are responsible for the immune response that functions through the production of antimicrobial peptides (AMPs). The TOLL pathway mainly detects fungi, Gram-positive bacteria and virulence factors (proteases et al.). Activation of the TOLL pathway results in degradation of Cactus and localization of Dorsal and Dif to the nucleus. On the other hand, the IMD pathway responses to Gram-negative bacteria and leads to the activation of Relish. Dorsal, Dif and Relish induce the transcriptional up-regulation of AMPs in the nucleus.

[Interactions and regulation (reference wiring, genes placed by orthology)]
irak4 binds myd88 and irak1.
irak1 activates nfkbiab/135256989 [NFKBIA] by phosphorylation.
nfkbiab/135256989 [NFKBIA] binds rel/135244055 [REL].
duox/135255161 [DUOX] activates Hydrogen peroxide.
mapk13 group (mapk13, mapk12a, mapk11, zgc:171775, 135234858 [P38], 135238158 [P38]) activates atf2/135240608 [ATF2] by phosphorylation.
135259656 [UBE2D] binds ube2v1/ube2v2 and birc2.
birc2 binds casp20 (ubiquitination).
casp20 binds fadd.
map3k7/135253680 [MAP3K7] activates map2k7 by phosphorylation.
map3k7/135253680 [MAP3K7] binds tab2/135254801 [MAP3K7IP2].
map2k7 activates mapk10 group (mapk10, mapk8a, mapk8b, mapk9, 135263627 [JNK]) by phosphorylation.

[Genes]
pglyrp5 (135236015): peptidoglycan recognition protein [K01446]
pglyrp6 (135243159): peptidoglycan recognition protein [K01446]
fadd (135255289): FAS-associated death domain protein [K02373]
casp20 (135241255): caspase 20, apoptosis-related cysteine peptidase isoform X1 [K04398; EC 3.4.22.61]
135254801: TAK1-binding protein 2 [K04404]
tab2 (135257368): TAK1-binding protein 2 [K04404]
135253680: mitogen-activated protein kinase kinase kinase 7 [K04427; EC 2.7.11.25]
map3k7 (135257333): mitogen-activated protein kinase kinase kinase 7 [K04427; EC 2.7.11.25]
map3k4 (135245312): mitogen-activated protein kinase kinase kinase 4 [K04428; EC 2.7.11.25]
map2k7 (135248967): mitogen-activated protein kinase kinase 7 [K04431; EC 2.7.12.2]
mapk10 (135240011): mitogen-activated protein kinase 8/9/10 (c-Jun N-terminal kinase) [K04440; EC 2.7.11.24]
mapk8a (135245359): mitogen-activated protein kinase 8/9/10 (c-Jun N-terminal kinase) [K04440; EC 2.7.11.24]
mapk8b (135247410): mitogen-activated protein kinase 8/9/10 (c-Jun N-terminal kinase) [K04440; EC 2.7.11.24]
mapk9 (135249826): mitogen-activated protein kinase 8/9/10 (c-Jun N-terminal kinase) [K04440; EC 2.7.11.24]
135263627: mitogen-activated protein kinase 8/9/10 (c-Jun N-terminal kinase) [K04440; EC 2.7.11.24]
zgc:171775 (135234462): p38 MAP kinase [K04441; EC 2.7.11.24]
135234858: p38 MAP kinase [K04441; EC 2.7.11.24]
mapk13 (135235296): p38 MAP kinase [K04441; EC 2.7.11.24]
135238158: p38 MAP kinase [K04441; EC 2.7.11.24]
mapk12a (135245624): p38 MAP kinase [K04441; EC 2.7.11.24]
mapk11 (135245625): p38 MAP kinase [K04441; EC 2.7.11.24]
june (135239539): transcription factor AP-1 [K04448]
jun (135253802): transcription factor AP-1 [K04448]
135240608: cyclic AMP-dependent transcription factor ATF-2 [K04450]
atf2 (135250679): cyclic AMP-dependent transcription factor ATF-2 [K04450]
myd88 (135252686): myeloid differentiation primary response protein MyD88 [K04729]
irak1 (135235257): interleukin-1 receptor-associated kinase 1 [K04730; EC 2.7.11.1]
irak4 (135246076): interleukin-1 receptor-associated kinase 4 [K04733; EC 2.7.11.1]
nfkbiab (135248556): NF-kappa-B inhibitor alpha [K04734]
135256989: NF-kappa-B inhibitor alpha [K04734]
135259656: ubiquitin-conjugating enzyme E2 D2-like isoform X1 [K06689; EC 2.3.2.23]
ikbkb (135264630): inhibitor of nuclear factor kappa-B kinase subunit beta [K07209; EC 2.7.11.10]
135244055: c-Rel proto-oncogene protein [K09254]
rel (135244777): c-Rel proto-oncogene protein [K09254]
135256198: ankyrin-2 [K09255]
ank2b (135259356): ankyrin-2 [K09255]
ube2v1 (135238414): ubiquitin-conjugating enzyme E2 variant [K10704]
ube2v2 (135261117): ubiquitin-conjugating enzyme E2 variant [K10704]
duox (135242698): dual oxidase [K13411; EC 1.6.3.1, 1.11.1.-]
135255161: dual oxidase [K13411; EC 1.6.3.1, 1.11.1.-]
birc2 (135263766): baculoviral IAP repeat-containing protein 2/3 [K16060]
faf1 (135253707): FAS-associated factor 1 [K20703]
